Organism: Magnolia biondii
Source: MapMan bin assignment (PLAZA 5.0)

Genes assigned to this bin (1):
- MBI07_g18994_MAGBIO

MapMan bin: Lipid metabolism > phytosterol biosynthesis > phytosterol esterification > phospholipid:sterol acyltransferase
Identifier: 5.5.4.1
Parent bin: Lipid metabolism > phytosterol biosynthesis > phytosterol esterification
